S-adenosyl-L-methionine biosynthesis in Agrilus planipennis

Class: Amino-acid biosynthesis. Proteins placed by automatic annotation (unreviewed entries).

Sub-pathway: S-adenosyl-L-methionine from L-methionine
Step 1 of 1: methionine adenosyltransferase (EC 2.5.1.6). Genes: LOC108738569 (A0A1W4X411)
  L-methionine + ATP + H2O = S-adenosyl-L-methionine + phosphate + diphosphate [RHEA:21080]
